Organism: Salimicrobium flavidum. Proteins placed by automatic annotation (unreviewed entries).

Sub-pathway: 2-amino-4-hydroxy-6-hydroxymethyl-7,8-dihydropteridine diphosphate from 7,8-dihydroneopterin triphosphate
Step 3 of 4: dihydroneopterin aldolase (EC 4.1.2.25). Genes: SAMN05421687_1133 (A0A1N7KKM6)
  7,8-dihydroneopterin = 6-hydroxymethyl-7,8-dihydropterin + glycolaldehyde [RHEA:10540]
Step 4 of 4: 2-amino-4-hydroxy-6-hydroxymethyldihydropteridine diphosphokinase (EC 2.7.6.3). Genes: SAMN05421687_1132 (A0A1N7KK81)
  6-hydroxymethyl-7,8-dihydropterin + ATP = (7,8-dihydropterin-6-yl)methyl diphosphate + AMP + H(+) [RHEA:11412]

Sub-pathway: 7,8-dihydrofolate from 2-amino-4-hydroxy-6-hydroxymethyl-7,8-dihydropteridine diphosphate and 4-aminobenzoate
Step 1 of 2: dihydropteroate synthase (EC 2.5.1.15). Genes: SAMN05421687_1134 (A0A1N7KK49)
  (7,8-dihydropterin-6-yl)methyl diphosphate + 4-aminobenzoate = 7,8-dihydropteroate + diphosphate [RHEA:19949]

Sub-pathway: 5,6,7,8-tetrahydrofolate from 7,8-dihydrofolate
Step 1 of 1: dihydrofolate reductase (EC 1.5.1.3). Genes: SAMN05421687_101281 (A0A1N7IJI2)
  (6S)-5,6,7,8-tetrahydrofolate + NADP(+) = 7,8-dihydrofolate + NADPH + H(+) [RHEA:15009]

Pathway: tetrahydrofolate biosynthesis (cofactor biosynthesis) in Salimicrobium flavidum.
